EMBL GEMs Rhizobium oryzae B4P: Membrane Metabolism
Organism: Rhizobium oryzae B4P
10 reactions and 1 gene.
The model file names no subsystems; reactions are grouped by the subsystem or pathway that their identifiers have in BiGG, VMH, KEGG or MetaCyc, so a group may be only a fragment of its pathway.

reaction | equation | compartment | EC | gene rule | PMID
FASm220 | 3 H+ + (S)-Methylmalonyl-CoA + 2 Nicotinamide adenine dinucleotide phosphate - reduced + Arachidic acid -> CO2 + Coenzyme A + H2O + 2 Nicotinamide adenine dinucleotide phosphate + Methyl behenic acid | cytosol | - | WP_085420752.1 | -
FASm240 | 3 H+ + (S)-Methylmalonyl-CoA + 2 Nicotinamide adenine dinucleotide phosphate - reduced + Methyl behenic acid -> CO2 + Coenzyme A + H2O + 2 Nicotinamide adenine dinucleotide phosphate + Dimethyl lignoceric acid | cytosol | - | WP_085420752.1 | -
FASm260 | 3 H+ + (S)-Methylmalonyl-CoA + 2 Nicotinamide adenine dinucleotide phosphate - reduced + Dimethyl lignoceric acid -> CO2 + Coenzyme A + H2O + 2 Nicotinamide adenine dinucleotide phosphate + Tri-methyl hexacosanoate | cytosol | - | WP_085420752.1 | -
FASm280 | 3 H+ + (S)-Methylmalonyl-CoA + 2 Nicotinamide adenine dinucleotide phosphate - reduced + Tri-methyl hexacosanoate -> CO2 + Coenzyme A + H2O + 2 Nicotinamide adenine dinucleotide phosphate + Tetra-methyl octacosanoate | cytosol | - | WP_085420752.1 | -
PDIMAS | 2 H+ + 2 Tetra-methyl octacosanoate + Phthiocerol A -> 2 H2O + Phthiocerol dimycocerosate A (Mtb) | cytosol | - | - | -
GGLUCT2 | 5 L Glutamyl L alanine -> L-Alanine + 5-Oxoproline | cytosol | - | - | -
PREPTHS | 14 H+ + 2 Malonyl-CoA + 2 (S)-Methylmalonyl-CoA + 10 Nicotinamide adenine dinucleotide phosphate - reduced + Eicosanoyl-ACP (n-C20:0) -> 2 CO2 + 4 Coenzyme A + 5 H2O + 10 Nicotinamide adenine dinucleotide phosphate + Phthiocerol precursor bound ACP | cytosol | - | - | -
PREPHACPH | H2O + Phthiocerol precursor bound ACP -> Acyl carrier protein + H+ + Phthiocerol precursor | cytosol | - | - | -
PHTHDLS | H+ + Phthiocerol precursor -> CO2 + Phthiodolone | cytosol | - | - | -
PHTHS | S-Adenosyl-L-methionine + Nicotinamide adenine dinucleotide phosphate - reduced + Phthiodolone -> S-Adenosyl-L-homocysteine + Nicotinamide adenine dinucleotide phosphate + Phthiocerol A | cytosol | - | - | -